IMP biosynthesis via de novo pathway in Clavibacter zhangzhiyongii

Class: Purine metabolism. Proteins placed by automatic annotation (unreviewed entries).

Sub-pathway: IMP from 5-formamido-1-(5-phospho-D-ribosyl)imidazole-4-carboxamide
Step 1 of 1: IMP cyclohydrolase (EC 3.5.4.10); phosphoribosylaminoimidazolecarboxamide formyltransferase (EC 2.1.2.3). Genes: purH (H9X71_12680, A0A7L7Z122)
  IMP + H2O = 5-formamido-1-(5-phospho-D-ribosyl)imidazole-4-carboxamide [RHEA:18445]
  (6R)-10-formyltetrahydrofolate + 5-amino-1-(5-phospho-beta-D-ribosyl)imidazole-4-carboxamide = 5-formamido-1-(5-phospho-D-ribosyl)imidazole-4-carboxamide + (6S)-5,6,7,8-tetrahydrofolate [RHEA:22192]

Sub-pathway: N(1)-(5-phospho-D-ribosyl)glycinamide from 5-phospho-alpha-D-ribose 1-diphosphate
Step 1 of 2: amidophosphoribosyltransferase (EC 2.4.2.14). Genes: purF (H9X71_03435, A0A7L7Z3S8)
  5-phospho-beta-D-ribosylamine + L-glutamate + diphosphate = 5-phospho-alpha-D-ribose 1-diphosphate + L-glutamine + H2O [RHEA:14905]
Step 2 of 2: phosphoribosylamine--glycine ligase (EC 6.3.4.13). Genes: purD (H9X71_03420, A0A7L7Z428)
  5-phospho-beta-D-ribosylamine + glycine + ATP = N(1)-(5-phospho-beta-D-ribosyl)glycinamide + ADP + phosphate + H(+) [RHEA:17453]

Sub-pathway: N(2)-formyl-N(1)-(5-phospho-D-ribosyl)glycinamide from N(1)-(5-phospho-D-ribosyl)glycinamide (10-formyl THF route)
Step 1 of 1: phosphoribosylglycinamide formyltransferase 1 (EC 2.1.2.2). Genes: purN (H9X71_12685, A0A7L7Z160)
  N(1)-(5-phospho-beta-D-ribosyl)glycinamide + (6R)-10-formyltetrahydrofolate = N(2)-formyl-N(1)-(5-phospho-beta-D-ribosyl)glycinamide + (6S)-5,6,7,8-tetrahydrofolate + H(+) [RHEA:15053]

Sub-pathway: 5-amino-1-(5-phospho-D-ribosyl)imidazole from N(2)-formyl-N(1)-(5-phospho-D-ribosyl)glycinamide
Step 1 of 2: phosphoribosylformylglycinamidine synthase (EC 6.3.5.3). Genes: purL (H9X71_03285, A0A7L7Z3W4), purS (H9X71_03295, A0A7L7Z409)
  N(2)-formyl-N(1)-(5-phospho-beta-D-ribosyl)glycinamide + L-glutamine + ATP + H2O = 2-formamido-N(1)-(5-O-phospho-beta-D-ribosyl)acetamidine + L-glutamate + ADP + phosphate + H(+) [RHEA:17129]
Step 1 of 2: phosphoribosylformylglycinamidine synthase (EC 6.3.5.3); glutaminase (EC 3.5.1.2). Genes: purQ (H9X71_03290, A0A7L7Z3S6)
  N(2)-formyl-N(1)-(5-phospho-beta-D-ribosyl)glycinamide + L-glutamine + ATP + H2O = 2-formamido-N(1)-(5-O-phospho-beta-D-ribosyl)acetamidine + L-glutamate + ADP + phosphate + H(+) [RHEA:17129]
  L-glutamine + H2O = L-glutamate + NH4(+) [RHEA:15889]
Step 2 of 2: phosphoribosylformylglycinamidine cyclo-ligase (EC 6.3.3.1). Genes: purM (H9X71_03440, A0A7L7Z444)
  2-formamido-N(1)-(5-O-phospho-beta-D-ribosyl)acetamidine + ATP = 5-amino-1-(5-phospho-beta-D-ribosyl)imidazole + ADP + phosphate + H(+) [RHEA:23032]

Sub-pathway: 5-amino-1-(5-phospho-D-ribosyl)imidazole-4-carboxylate from 5-amino-1-(5-phospho-D-ribosyl)imidazole (N5-CAIR route)
Step 1 of 2: 5-(carboxyamino)imidazole ribonucleotide synthase (EC 6.3.4.18). Genes: purK (H9X71_04640, A0A7L7Z4P7)
  5-amino-1-(5-phospho-beta-D-ribosyl)imidazole + hydrogencarbonate + ATP = 5-carboxyamino-1-(5-phospho-D-ribosyl)imidazole + ADP + phosphate + 2 H(+) [RHEA:19317]
Step 2 of 2: 5-(carboxyamino)imidazole ribonucleotide mutase (EC 5.4.99.18). Genes: purE (H9X71_04645, A0A7L7Z4J9)
  5-carboxyamino-1-(5-phospho-D-ribosyl)imidazole + H(+) = 5-amino-1-(5-phospho-D-ribosyl)imidazole-4-carboxylate [RHEA:13193]

Sub-pathway: 5-amino-1-(5-phospho-D-ribosyl)imidazole-4-carboxamide from 5-amino-1-(5-phospho-D-ribosyl)imidazole-4-carboxylate
Step 1 of 2: phosphoribosylaminoimidazolesuccinocarboxamide synthase (EC 6.3.2.6). Genes: purC (H9X71_03415, A0A7L7Z3U6)
  5-amino-1-(5-phospho-D-ribosyl)imidazole-4-carboxylate + L-aspartate + ATP = (2S)-2-[5-amino-1-(5-phospho-beta-D-ribosyl)imidazole-4-carboxamido]succinate + ADP + phosphate + 2 H(+) [RHEA:22628]

Sub-pathway: formate from 10-formyl-5,6,7,8-tetrahydrofolate
Step 1 of 1: formyltetrahydrofolate deformylase (EC 3.5.1.10). Genes: purU (H9X71_12615, A0A7L7Z150)
  (6R)-10-formyltetrahydrofolate + H2O = (6S)-5,6,7,8-tetrahydrofolate + formate + H(+) [RHEA:19833]
